A KEGG organism pathway
Organism: Kineococcus radiotolerans (Prokaryotes > Bacteria > Actinomycetota > Kineococcus)
Genes are placed on KEGG's reference pathway by orthology. The organism may not use every step.

## Reaction sequence 1
Step 1: beta-D-Glucose 6-phosphate => D-Glucono-1,5-lactone 6-phosphate. beta-D-Glucose 6-phosphate + NADP+ <=> D-Glucono-1,5-lactone 6-phosphate + NADPH + H+ (R02736, EC 1.1.1.363, 1.1.1.49). Catalysed by glucose-6-phosphate 1-dehydrogenase: Krad_0133, Krad_1200, Krad_2924. Alternatively: beta-D-Glucose 6-phosphate + NAD+ <=> D-Glucono-1,5-lactone 6-phosphate + NADH + H+ (R10907, EC 1.1.1.363). Catalysed by glucose-6-phosphate 1-dehydrogenase: Krad_0133, Krad_1200, Krad_2924.
Step 2: D-Glucono-1,5-lactone 6-phosphate => 6-Phospho-D-gluconate. D-Glucono-1,5-lactone 6-phosphate + H2O <=> 6-Phospho-D-gluconate (R02035, EC 3.1.1.31). Catalysed by 6-phosphogluconolactonase: Krad_2926; 6-phosphogluconolactonase: Krad_4229.
Step 3: 6-Phospho-D-gluconate => D-Ribulose 5-phosphate. 6-Phospho-D-gluconate + NADP+ <=> D-Ribulose 5-phosphate + CO2 + NADPH + H+ (R01528, EC 1.1.1.44). Catalysed by 6-phosphogluconate dehydrogenase: Krad_0003, Krad_1524. Alternatively: 6-Phospho-D-gluconate + NAD+ <=> D-Ribulose 5-phosphate + CO2 + NADH + H+ (R10221, EC 1.1.1.343). Catalysed by 6-phosphogluconate dehydrogenase: Krad_0003, Krad_1524.
Step 4: D-Ribulose 5-phosphate <=> D-Xylulose 5-phosphate (R01529, EC 5.1.3.1). Catalysed by ribulose-phosphate 3-epimerase: Krad_2980.
Step 5: From the product of step 3: D-Ribulose 5-phosphate <=> D-Ribose 5-phosphate. D-Ribose 5-phosphate <=> D-Ribulose 5-phosphate (R01056, EC 5.3.1.6). Catalysed by ribose 5-phosphate isomerase B: Krad_1918, Krad_3522, Krad_4226.
Step 6: D-Ribose 5-phosphate + D-Xylulose 5-phosphate <=> Sedoheptulose 7-phosphate + D-Glyceraldehyde 3-phosphate. Sedoheptulose 7-phosphate + D-Glyceraldehyde 3-phosphate <=> D-Ribose 5-phosphate + D-Xylulose 5-phosphate (R01641, EC 2.2.1.1). Catalysed by transketolase: Krad_2922.
Step 7: Sedoheptulose 7-phosphate + D-Glyceraldehyde 3-phosphate <=> D-Erythrose 4-phosphate + D-Fructose 6-phosphate (R08575, EC 2.2.1.2). Catalysed by transaldolase: Krad_2923.
Step 8: D-Erythrose 4-phosphate + D-Xylulose 5-phosphate <=> D-Fructose 6-phosphate + D-Glyceraldehyde 3-phosphate. D-Fructose 6-phosphate + D-Glyceraldehyde 3-phosphate <=> D-Erythrose 4-phosphate + D-Xylulose 5-phosphate (R01067, EC 2.2.1.1). Catalysed by transketolase: Krad_2922.
Step 9: D-Fructose 6-phosphate <=> alpha-D-Glucose 6-phosphate. alpha-D-Glucose 6-phosphate <=> D-Fructose 6-phosphate (R13199, EC 5.3.1.9). Catalysed by glucose-6-phosphate isomerase: Krad_1463.
Step 10: alpha-D-Glucose 6-phosphate <=> beta-D-Glucose 6-phosphate (R02739, EC 5.3.1.9). Catalysed by glucose-6-phosphate isomerase: Krad_1463.

## Reaction sequence 2 (genes listed for only part of it)
Step 1: D-Ribulose 5-phosphate + Formaldehyde <=> D-arabino-Hex-3-ulose 6-phosphate. Reaction R05338. No gene is listed for this step.
Step 2: D-arabino-Hex-3-ulose 6-phosphate <=> D-Fructose 6-phosphate. Reaction R05339. No gene is listed for this step.
Step 3: D-Fructose 6-phosphate => D-Fructose 1,6-bisphosphate. ATP + D-Fructose 6-phosphate <=> ADP + D-Fructose 1,6-bisphosphate (R00756, EC 2.7.1.11). Catalysed by 6-phosphofructokinase 1: Krad_4274; ATP-dependent phosphofructokinase / diphosphate-dependent phosphofructokinase: Krad_3234.
Step 4: D-Fructose 1,6-bisphosphate <=> D-Glyceraldehyde 3-phosphate. D-Fructose 1,6-bisphosphate <=> Glycerone phosphate + D-Glyceraldehyde 3-phosphate (R01068, EC 4.1.2.13). Catalysed by fructose-bisphosphate aldolase, class II: Krad_2157, Krad_4124.

## Further reactions
  2-Dehydro-3-deoxy-6-phospho-D-gluconate <=> D-Glyceraldehyde 3-phosphate + Pyruvate (R05605, EC 4.1.2.14). Catalysed by 2-dehydro-3-deoxyphosphogluconate aldolase / (4S)-4-hydroxy-2-oxoglutarate aldolase: Krad_0201, Krad_2133.
  D-Ribose 5-phosphate <=> 5-Phospho-alpha-D-ribose 1-diphosphate. ATP + D-Ribose 5-phosphate <=> AMP + 5-Phospho-alpha-D-ribose 1-diphosphate (R01049, EC 2.7.6.1). Catalysed by ribose-phosphate pyrophosphokinase: Krad_0165, Krad_1052.
  2-Dehydro-3-deoxy-D-gluconate => 2-Dehydro-3-deoxy-6-phospho-D-gluconate. ATP + 2-Dehydro-3-deoxy-D-gluconate <=> ADP + 2-Dehydro-3-deoxy-6-phospho-D-gluconate (R01541, EC 2.7.1.45). Catalysed by 2-dehydro-3-deoxygluconokinase: Krad_0202.
  D-Fructose 6-phosphate <=> D-Fructose 1,6-bisphosphate. Diphosphate + D-Fructose 6-phosphate <=> Orthophosphate + D-Fructose 1,6-bisphosphate (R00764, EC 2.7.1.90). Catalysed by ATP-dependent phosphofructokinase / diphosphate-dependent phosphofructokinase: Krad_3234.
  D-Fructose 1,6-bisphosphate => D-Fructose 6-phosphate. D-Fructose 1,6-bisphosphate + H2O <=> D-Fructose 6-phosphate + Orthophosphate (R00762, EC 3.1.3.11). Catalysed by fructose-1,6-bisphosphatase II: Krad_1119, Krad_2483.
  alpha-D-Glucose 6-phosphate <=> beta-D-Fructose 6-phosphate (R02740, EC 5.3.1.9). Catalysed by glucose-6-phosphate isomerase: Krad_1463.
  D-Gluconic acid => 6-Phospho-D-gluconate. ATP + D-Gluconic acid <=> ADP + 6-Phospho-D-gluconate (R01737, EC 2.7.1.12). Catalysed by gluconokinase: Krad_0597; gluconokinase: Krad_3895.
  D-Glucono-1,5-lactone => D-Gluconic acid. D-Glucono-1,5-lactone + H2O <=> D-Gluconic acid (R01519, EC 3.1.1.17). Catalysed by gluconolactonase: Krad_1491.
  D-Ribose <=> D-Ribose 5-phosphate. ATP + D-Ribose <=> ADP + D-Ribose 5-phosphate (R01051, EC 2.7.1.15). Catalysed by ribokinase: Krad_0983.
  alpha-D-Ribose 1-phosphate <=> D-Ribose 5-phosphate (R01057, EC 5.4.2.2). Catalysed by phosphoglucomutase: Krad_0143.
  2-Deoxy-D-ribose 5-phosphate <=> D-Glyceraldehyde 3-phosphate. 2-Deoxy-D-ribose 5-phosphate <=> D-Glyceraldehyde 3-phosphate + Acetaldehyde (R01066, EC 4.1.2.4). Catalysed by deoxyribose-phosphate aldolase: Krad_4162.
  Deoxyribose <=> 2-Deoxy-D-ribose 5-phosphate. 2-Deoxy-D-ribose 5-phosphate + ADP <=> Deoxyribose + ATP (R02750, EC 2.7.1.15). Catalysed by ribokinase: Krad_0983.

## Compounds on the reference map, across all species
Pyruvate; D-Glucose; D-Fructose 6-phosphate; D-Ribose 5-phosphate; D-Glyceraldehyde 3-phosphate; 5-Phospho-alpha-D-ribose 1-diphosphate; D-Ribose; 3-Phospho-D-glycerate; D-Glucono-1,5-lactone; D-Ribulose 5-phosphate; 2-Dehydro-3-deoxy-D-gluconate; beta-D-Glucose; D-Xylulose 5-phosphate; D-Gluconic acid; D-Glycerate; D-Erythrose 4-phosphate; 6-Phospho-D-gluconate; D-Fructose 1,6-bisphosphate; D-Glyceraldehyde; alpha-D-Ribose 1-phosphate; 2-Phospho-D-glycerate; alpha-D-Glucose 6-phosphate; 2-Deoxy-D-ribose 1-phosphate; 2-Deoxy-D-ribose 5-phosphate; D-Ribose 1,5-bisphosphate; beta-D-Glucose 6-phosphate; D-Ribulose 1,5-bisphosphate; 6-Phospho-2-dehydro-D-gluconate; D-Glucono-1,5-lactone 6-phosphate; Deoxyribose; Sedoheptulose; 2-Amino-2-deoxy-D-gluconate; 2-Dehydro-3-deoxy-6-phospho-D-gluconate; Sedoheptulose 7-phosphate; D-arabino-Hex-3-ulose 6-phosphate; 2-Keto-D-gluconic acid; D-Glucosaminate-6-phosphate

The pathway described above: Pentose phosphate pathway - Kineococcus radiotolerans
KEGG pathway kra00030
Class: Metabolism > Carbohydrate metabolism

The pentose phosphate pathway is a process of glucose turnover that produces NADPH as reducing equivalents and pentoses as essential parts of nucleotides. There are two different phases in the pathway. One is irreversible oxidative phase in which glucose-6P is converted to ribulose-5P by oxidative decarboxylation, and NADPH is generated. The other is reversible non-oxidative phase in which phosphorylated sugars are interconverted to generate xylulose-5P, ribulose-5P, and ribose-5P. Phosphoribosyl pyrophosphate (PRPP) formed from ribose-5P is an activated compound used in the biosynthesis of histidine and purine/pyrimidine nucleotides. This pathway map also shows the Entner-Doudoroff pathway where 6-P-gluconate is dehydrated and then cleaved into pyruvate and glyceraldehyde-3P.

## Modules complete in this genome
  Glucuronate degradation, glucuronate => pyruvate + glyceraldehyde-3P (M00061)
  Pentose phosphate pathway (Pentose phosphate cycle) (M00004)
  PRPP biosynthesis, ribose-5P => PRPP (M00005)
  Pentose phosphate pathway, oxidative phase, glucose-6P => ribulose-5P (M00006)
  Pentose phosphate pathway, non-oxidative phase, fructose-6P => ribose-5P (M00007)

## Related pathways
  Glycolysis / Gluconeogenesis; Pentose and glucuronate interconversions; Galactose metabolism; Purine metabolism; Pyrimidine metabolism; Histidine metabolism; Glyoxylate and dicarboxylate metabolism; Vitamin B6 metabolism
